A KEGG organism pathway
Organism: Candidatus Rhodoluna planktonica (Prokaryotes > Bacteria > Actinomycetota > Rhodoluna)
Projected from a reference pathway through KEGG orthologs, so not all of it need apply to this organism.

## Reaction sequence 1 (genes listed for only part of it)
1. L-Glutamate => 4-Aminobutanoate. Reaction R00261. No gene is listed for this step.
2. 4-Aminobutanoate <=> Succinate semialdehyde. 4-Aminobutanoate + 2-Oxoglutarate <=> Succinate semialdehyde + L-Glutamate (R01648, EC 2.6.1.19). Catalysed by 4-aminobutyrate aminotransferase / (S)-3-amino-2-methylpropionate transaminase / 5-aminovalerate transaminase: A4Z71_04685.
3. Succinate semialdehyde => Succinate. Succinate semialdehyde + NAD+ + H2O <=> Succinate + NADH + H+ (R00713, EC 1.2.1.16). Catalysed by succinate-semialdehyde dehydrogenase / glutarate-semialdehyde dehydrogenase: A4Z71_00385, A4Z71_01150, A4Z71_04990. Alternatively: Succinate semialdehyde + NADP+ + H2O <=> Succinate + NADPH + H+ (R00714, EC 1.2.1.16, 1.2.1.79). Catalysed by succinate-semialdehyde dehydrogenase / glutarate-semialdehyde dehydrogenase: A4Z71_00385, A4Z71_01150, A4Z71_04990.

## Further reactions
Succinate <=> Fumarate. Quinone + Succinate <=> Hydroquinone + Fumarate (R02164, EC 1.3.5.1). Catalysed by succinate dehydrogenase flavoprotein subunit: A4Z71_05540; succinate dehydrogenase iron-sulfur subunit: A4Z71_05545; succinate dehydrogenase cytochrome b subunit: A4Z71_05530; succinate dehydrogenase membrane anchor subunit: A4Z71_05535.
Pyruvate => (S)-2-Acetolactate. (S)-2-Acetolactate + CO2 <=> 2 Pyruvate (R00226, EC 2.2.1.6). Catalysed by acetolactate synthase I/II/III large subunit: A4Z71_05165; acetolactate synthase I/III small subunit: A4Z71_05160.

Name of this pathway: Butanoate metabolism - Candidatus Rhodoluna planktonica
KEGG pathway rpla00650
Class: Metabolism > Carbohydrate metabolism
